Nicotinate and nicotinamide metabolism - Apilactobacillus kunkeei
KEGG pathway lku00760
Organism: Apilactobacillus kunkeei (Prokaryotes > Bacteria > Bacilli > Apilactobacillus)
Projected from a reference pathway through KEGG orthologs, so not all of it need apply to this organism.
Class: Metabolism > Metabolism of cofactors and vitamins

Reactions
  Nicotinate D-ribonucleotide <=> Deamino-NAD+. ATP + Nicotinate D-ribonucleotide <=> Diphosphate + Deamino-NAD+ (R03005, EC 2.7.7.18). Catalysed by nicotinate-nucleotide adenylyltransferase: nadD (APS55_06900).
  Deamino-NAD+ => NAD+. ATP + Deamino-NAD+ + Ammonia <=> AMP + Diphosphate + NAD+ (R00189, EC 6.3.1.5). Catalysed by NAD+ synthase: APS55_01110.
  Nicotinate D-ribonucleotide <=> Nicotinate. Nicotinate D-ribonucleotide + Diphosphate + ADP + Orthophosphate <=> Nicotinate + 5-Phospho-alpha-D-ribose 1-diphosphate + ATP + H2O + H+ (R01724, EC 6.3.4.21). Catalysed by nicotinate phosphoribosyltransferase: APS55_01115.
  Nicotinamide D-ribonucleotide <=> NAD+. ATP + Nicotinamide D-ribonucleotide <=> Diphosphate + NAD+ (R00137, EC 2.7.7.18). Catalysed by nicotinate-nucleotide adenylyltransferase: nadD.
  NAD+ => NADP+. ATP + NAD+ <=> ADP + NADP+ (R00104, EC 2.7.1.23). Catalysed by NAD+ kinase: APS55_05455.
  NAD+ => Nicotinamide. NAD+ + Histone N6-acetyl-L-lysine + H2O <=> Nicotinamide + Histone-L-lysine + O-Acetyl-ADP-ribose + H+ (R10633, EC 2.3.1.286). Catalysed by NAD-dependent protein deacetylase/lipoamidase: APS55_01375.
  NAD+ => Nicotinamide. NAD+ + Protein N6-acetyl-L-lysine + H2O <=> Nicotinamide + Protein lysine + O-Acetyl-ADP-ribose + H+ (R10634, EC 2.3.1.286). Catalysed by NAD-dependent protein deacetylase/lipoamidase: APS55_01375.
  Nicotinamide D-ribonucleotide => Nicotinate D-ribonucleotide. Nicotinamide D-ribonucleotide + H2O <=> Nicotinate D-ribonucleotide + Ammonia (R02322, EC 3.5.1.42). Catalysed by nicotinamide-nucleotide amidase: APS55_07440.
